A KEGG organism pathway
Organism: Vibrio sp. EJY3 (Prokaryotes > Bacteria > other Gammaproteobacteria > Vibrio)
Derived from the reference map by orthology, which does not show that the pathway is active here.

## Reaction sequence 1
(1) Pimeloyl-[acyl-carrier protein] => 8-Amino-7-oxononanoate. Pimeloyl-[acyl-carrier protein] + L-Alanine <=> 8-Amino-7-oxononanoate + Acyl-carrier protein + CO2 (R10124, EC 2.3.1.47). Catalysed by 8-amino-7-oxononanoate synthase: VEJY3_05445.
(2) New starting compound: Pimeloyl-CoA => 8-Amino-7-oxononanoate. Pimeloyl-CoA + L-Alanine <=> 8-Amino-7-oxononanoate + CoA + CO2 (R03210, EC 2.3.1.47). Catalysed by 8-amino-7-oxononanoate synthase: VEJY3_05445.
(3) 8-Amino-7-oxononanoate => 7,8-Diaminononanoate. S-Adenosyl-L-methionine + 8-Amino-7-oxononanoate <=> S-Adenosyl-4-methylthio-2-oxobutanoate + 7,8-Diaminononanoate (R03231, EC 2.6.1.62). Catalysed by adenosylmethionine---8-amino-7-oxononanoate aminotransferase: VEJY3_05435.
(4) 7,8-Diaminononanoate => Dethiobiotin. ATP + 7,8-Diaminononanoate + CO2 <=> ADP + Orthophosphate + Dethiobiotin (R03182, EC 6.3.3.3). Catalysed by dethiobiotin synthetase: bioD (VEJY3_05455).
(5) Dethiobiotin => Biotin. Dethiobiotin + Sulfur donor + 2 S-Adenosyl-L-methionine + 2 e- + 2 H+ <=> Biotin + 2 L-Methionine + 2 5'-Deoxyadenosine (R01078, EC 2.8.1.6). Catalysed by biotin synthase: VEJY3_05440.

## Reaction sequence 2 (genes listed for only part of it)
(1) Malonyl-[acyl-carrier protein] => Malonyl-[acp] methyl ester. S-Adenosyl-L-methionine + Malonyl-[acyl-carrier protein] <=> S-Adenosyl-L-homocysteine + Malonyl-[acp] methyl ester (R09543, EC 2.1.1.197). Catalysed by malonyl-CoA O-methyltransferase: VEJY3_05450.
(2) Malonyl-[acp] methyl ester => 3-Ketoglutaryl-[acp] methyl ester. Malonyl-[acp] methyl ester + Malonyl-[acyl-carrier protein] <=> 3-Ketoglutaryl-[acp] methyl ester + CO2 + Acyl-carrier protein (R10115, EC 2.3.1.179, 2.3.1.41). Catalysed by 3-oxoacyl-[acyl-carrier-protein] synthase I: VEJY3_11315; 3-oxoacyl-[acyl-carrier-protein] synthase II: VEJY3_10675.
(3) 3-Ketoglutaryl-[acp] methyl ester => 3-Hydroxyglutaryl-[acp] methyl ester. 3-Ketoglutaryl-[acp] methyl ester + NADPH + H+ <=> 3-Hydroxyglutaryl-[acp] methyl ester + NADP+ (R10116, EC 1.1.1.100). Catalysed by 3-oxoacyl-[acyl-carrier protein] reductase: fabG (VEJY3_10685), VEJY3_17321, fabG (VEJY3_18581), VEJY3_19291, VEJY3_20586.
(4) 3-Hydroxyglutaryl-[acp] methyl ester => Enoylglutaryl-[acp] methyl ester. 3-Hydroxyglutaryl-[acp] methyl ester <=> Enoylglutaryl-[acp] methyl ester + H2O (R10117, EC 4.2.1.59). Catalysed by 3-hydroxyacyl-[acyl-carrier-protein] dehydratase: fabZ (VEJY3_12020).
(5) Enoylglutaryl-[acp] methyl ester => Glutaryl-[acp] methyl ester. Reaction R10118. No gene is listed for this step.
(6) Glutaryl-[acp] methyl ester => 3-Ketopimeloyl-[acp] methyl ester. Glutaryl-[acp] methyl ester + Malonyl-[acyl-carrier protein] <=> 3-Ketopimeloyl-[acp] methyl ester + CO2 + Acyl-carrier protein (R10119, EC 2.3.1.179, 2.3.1.41). Catalysed by 3-oxoacyl-[acyl-carrier-protein] synthase I: VEJY3_11315; 3-oxoacyl-[acyl-carrier-protein] synthase II: VEJY3_10675.
(7) 3-Ketopimeloyl-[acp] methyl ester => 3-Hydroxypimeloyl-[acp] methyl ester. 3-Ketopimeloyl-[acp] methyl ester + NADPH + H+ <=> 3-Hydroxypimeloyl-[acp] methyl ester + NADP+ (R10120, EC 1.1.1.100). Catalysed by 3-oxoacyl-[acyl-carrier protein] reductase: fabG, VEJY3_17321, VEJY3_19291, VEJY3_20586.
(8) 3-Hydroxypimeloyl-[acp] methyl ester => Enoylpimeloyl-[acp] methyl ester. 3-Hydroxypimeloyl-[acp] methyl ester <=> Enoylpimeloyl-[acp] methyl ester + H2O (R10121, EC 4.2.1.59). Catalysed by 3-hydroxyacyl-[acyl-carrier-protein] dehydratase: fabZ.
(9) Enoylpimeloyl-[acp] methyl ester => Pimeloyl-[acyl-carrier protein] methyl ester. Reaction R10122. No gene is listed for this step.
(10) Pimeloyl-[acyl-carrier protein] methyl ester => Pimeloyl-[acyl-carrier protein]. Pimeloyl-[acyl-carrier protein] methyl ester + H2O <=> Pimeloyl-[acyl-carrier protein] + Methanol (R09725, EC 3.1.1.85). Catalysed by pimeloyl-[acyl-carrier protein] methyl ester esterase: VEJY3_00685.

## Further reactions
  8-Amino-7-(carboxyamino)nonanoate => Dethiobiotin. 8-Amino-7-(carboxyamino)nonanoate + ATP <=> Dethiobiotin + ADP + Orthophosphate (R12934, EC 6.3.3.3). Catalysed by dethiobiotin synthetase: bioD.
  Biotin => Biotinyl-5'-AMP. ATP + Biotin <=> Diphosphate + Biotinyl-5'-AMP (R01074, EC 6.3.4.15). Catalysed by BirA family transcriptional regulator, biotin operon repressor / biotin---[acetyl-CoA-carboxylase] ligase: VEJY3_14815.
  Biotinyl-5'-AMP => Holo-[carboxylase]. Biotinyl-5'-AMP + Apo-[carboxylase] <=> AMP + Holo-[carboxylase] (R05145, EC 6.3.4.15). Catalysed by BirA family transcriptional regulator, biotin operon repressor / biotin---[acetyl-CoA-carboxylase] ligase: VEJY3_14815.

Name of this pathway: Biotin metabolism - Vibrio sp. EJY3
KEGG pathway vej00780
Class: Metabolism > Metabolism of cofactors and vitamins

## Modules complete in this genome
  Biotin biosynthesis, pimeloyl-ACP/CoA => biotin (M00123)
